Thhalv10016626m.g targets
Eutrema salsugineum, PlantRegMap

Method: promoter motif matches that lie in conserved elements or pass the FunTFBS conservation filter

Targets with a functional binding site (FunTFBS) (4):
Thhalv10005365m.g, Thhalv10011740m.g, Thhalv10016714m.g, Thhalv10025437m.g

Targets with a motif in a conserved element (62):
Thhalv10015840m.g, Thhalv10024857m.g, Thhalv10025105m.g, Thhalv10002460m.g, Thhalv10029520m.g, Thhalv10015704m.g, Thhalv10012050m.g, Thhalv10012837m.g, Thhalv10028432m.g, Thhalv10014118m.g, Thhalv10004633m.g, Thhalv10001808m.g, Thhalv10004856m.g, Thhalv10011418m.g, Thhalv10015611m.g, Thhalv10017972m.g, Thhalv10007691m.g, Thhalv10008794m.g, Thhalv10008308m.g, Thhalv10012580m.g, Thhalv10011676m.g, Thhalv10015061m.g, Thhalv10024212m.g, Thhalv10013069m.g, Thhalv10005406m.g,
Thhalv10011347m.g, Thhalv10015396m.g, Thhalv10014679m.g, Thhalv10018310m.g, Thhalv10016099m.g, Thhalv10006963m.g, Thhalv10010931m.g, Thhalv10014724m.g, Thhalv10019883m.g, Thhalv10024494m.g, Thhalv10007183m.g, Thhalv10024723m.g, Thhalv10015398m.g, Thhalv10011744m.g, Thhalv10025980m.g, Thhalv10012480m.g, Thhalv10017204m.g, Thhalv10007694m.g, Thhalv10018636m.g, Thhalv10005134m.g, Thhalv10015471m.g, Thhalv10013492m.g, Thhalv10000504m.g, Thhalv10001832m.g, Thhalv10017124m.g,
Thhalv10017062m.g, Thhalv10008327m.g, Thhalv10005852m.g, Thhalv10010607m.g, Thhalv10028398m.g, Thhalv10015724m.g, Thhalv10004714m.g, Thhalv10005363m.g, Thhalv10029352m.g, Thhalv10004900m.g, Thhalv10021791m.g, Thhalv10002587m.g
